One subsystem of EMBL GEMs Corynebacterium phocae M408 89 1, a genome-scale metabolic model of Corynebacterium phocae M408 89 1: 7 reactions and 8 genes.
The model file names no subsystems; reactions are grouped by the subsystem or pathway that their identifiers have in BiGG, VMH, KEGG or MetaCyc, so a group may be only a fragment of its pathway.

1. D-alanine-D-alanine dipeptidase, EC 3.4.13.22
   D-Alanyl-D-alanine + H2O -> 2 D-Alanine  (cytosol)
   Genes: WP_075735385.1

2. Murein L,D-endopeptidase (murein5px3p) (periplasm)
   H2O + Two disacharide linked murein units, pentapeptide corsslinked tripeptide (A2pm->A2pm) (middle of chain) -> Two linked disacharide pentapeptide and tripeptide murein units (uncrosslinked, middle of chain)  (periplasm)
   Genes: WP_075735047.1

3. Murein lytic transglycosylase (murein4p3p) (periplasm)
   Two linked disacharide tetrapeptide and tripeptide murein units (uncrosslinked, middle of chain) -> N-Acetyl-D-glucosamine(anhydrous)N-Acetylmuramyl-tripeptide + N-Acetyl-D-glucosamine(anhydrous)N-Acetylmuramyl-tetrapeptide  (periplasm)

4. N-Acetyl-D-glucosamine(anhydrous)N-Acetylmuramyl-tripeptide amidase (periplasm)
   N-Acetyl-D-glucosamine(anhydrous)N-Acetylmuramyl-tripeptide + H2O -> L-alanine-D-glutamate-meso-2,6-diaminoheptanedioate + N-Acetyl-D-glucosamine(anhydrous)N-Acetylmuramic acid  (periplasm)

5. Tripeptide (LalaDgluMdap) transport via ABC system (periplasm)
   ATP [cytosol] + H2O [cytosol] + L-alanine-D-glutamate-meso-2,6-diaminoheptanedioate [periplasm] -> L-alanine-D-glutamate-meso-2,6-diaminoheptanedioate [cytosol] + ADP [cytosol] + H+ [cytosol] + Phosphate [cytosol]
   Genes: (WP_075732492.1 and WP_075733534.1 and WP_075735589.1 and WP_084559673.1 and WP_084559762.1) or (WP_075733106.1 and WP_075733534.1 and WP_075735589.1 and WP_084559673.1 and WP_084559762.1)

6. UDP-N-acetylmuramate:L-alanyl-gamma-D-glutamyl-meso-diaminopimelate ligase
   L-alanine-D-glutamate-meso-2,6-diaminoheptanedioate + ATP + UDP-N-acetylmuramate -> ADP + H+ + Phosphate + UDP-N-acetylmuramoyl-L-alanyl-D-gamma-glutamyl-meso-2,6-diaminopimelate  (cytosol)

7. N-Acetyl-D-glucosamine(anhydrous)N-Acetylmuramyl-tetrapeptide amidase (periplasm)
   N-Acetyl-D-glucosamine(anhydrous)N-Acetylmuramyl-tetrapeptide + H2O -> L-alanine-D-glutamate-meso-2,6-diaminoheptanedioate-D-alanine + N-Acetyl-D-glucosamine(anhydrous)N-Acetylmuramic acid  (periplasm)

Subsystem: Murein Recycling